FMN biosynthesis in Lapidilactobacillus concavus DSM 17758

Class: Cofactor biosynthesis. Proteins placed by automatic annotation (unreviewed entries).

Sub-pathway: FMN from riboflavin (ATP route)
Step 1 of 1: riboflavin kinase (EC 2.7.1.26); FAD synthase (EC 2.7.7.2). Genes: FC15_GL000315 (A0A0R1VYT3)
  riboflavin + ATP = FMN + ADP + H(+) [RHEA:14357]
  FMN + ATP + H(+) = FAD + diphosphate [RHEA:17237]
